EMBL GEMs Terriglobus saanensis SP1PR4: Folate Metabolism
Organism: Terriglobus saanensis SP1PR4
9 reactions and 10 genes.
The model file names no subsystems; reactions are grouped by the subsystem or pathway that their identifiers have in BiGG, VMH, KEGG or MetaCyc, so a group may be only a fragment of its pathway.

reaction | equation | compartment | EC | gene rule | PMID
GCALDD: Glycolaldehyde dehydrogenase | Glycolaldehyde + H2O + NAD+ -> Glycolate + 2 H+ + NADH | cytosol | 1.2.1.21 | - | -
FTHFD: Formyltetrahydrofolate deformylase | 10-Formyltetrahydrofolate + H2O -> Formate + H+ + 5,6,7,8-Tetrahydrofolate | cytosol | 3.5.1.10 | WP_013570055.1 | -
FTHFLi: Formate-tetrahydrofolate ligase | ATP + Formate + 5,6,7,8-Tetrahydrofolate -> 10-Formyltetrahydrofolate + ADP + Phosphate | cytosol | 6.3.4.3 | WP_013567069.1 | -
MTHFC: Methenyltetrahydrofolate cyclohydrolase | H2O + 5,10-Methenyltetrahydrofolate <-> 10-Formyltetrahydrofolate + H+ | cytosol | 3.5.4.9 | WP_013567069.1 | -
GLYCL: Glycine Cleavage System | Glycine + NAD+ + 5,6,7,8-Tetrahydrofolate -> CO2 + 5,10-Methylenetetrahydrofolate + NADH + Ammonium | cytosol | 2.1.2.10 | WP_013569570.1 and WP_013569571.1 and WP_013569573.1 and WP_013569575.1 and WP_013570547.1 | -
MTHFD: Methylenetetrahydrofolate dehydrogenase (NADP) | 5,10-Methylenetetrahydrofolate + NADP+ <-> 5,10-Methenyltetrahydrofolate + NADPH | cytosol | 1.5.1.5 | WP_013567069.1 | -
THFAT: Tetrahydrofolate aminomethyltransferase | H2O + 5,10-Methenyltetrahydrofolate -> 5-Formyltetrahydrofolate + H+ | cytosol | 2.1.2.10 | WP_013570548.1 | -
GLUFT: 5-Formyltetrahydrofolate | 5-Formyltetrahydrofolate + L-Glutamate + H+ -> 5,6,7,8-Tetrahydrofolate + N-Formyl-L-glutamate | cytosol | 2.1.2.5 | WP_013568071.1 | -
MTHFR3: 5 10 methylenetetrahydrofolatereductase  NADPH | 2 H+ + 5,10-Methylenetetrahydrofolate + NADPH -> 5-Methyltetrahydrofolate + NADP+ | cytosol | 1.5.1.20 | WP_013567877.1 | -